A KEGG organism pathway
Organism: Lacticaseibacillus paracasei BL23 (Prokaryotes > Bacteria > Bacilli > Lacticaseibacillus)
The steps and any description are KEGG's general ones. This genome's genes are matched to them by orthology.

Reactions
L-Glutamate => gamma-L-Glutamyl-L-cysteine. ATP + L-Glutamate + L-Cysteine <=> ADP + Orthophosphate + gamma-L-Glutamyl-L-cysteine (R00894, EC 6.3.2.2). Catalysed by glutamate---cysteine ligase / glutathione synthase: gshAB (LCABL_14150).
gamma-L-Glutamyl-L-cysteine => Glutathione. ATP + gamma-L-Glutamyl-L-cysteine + Glycine <=> ADP + Orthophosphate + Glutathione (R00497, EC 6.3.2.3). Catalysed by glutamate---cysteine ligase / glutathione synthase: gshAB.
NADPH + Glutathione disulfide => NADP+ + Glutathione. 2 Glutathione + NADP+ <=> Glutathione disulfide + NADPH + H+ (R00115, EC 1.8.1.7). Catalysed by glutathione reductase (NADPH): gshR (LCABL_23620), gshR (LCABL_27950).
Glutathione => Glutathione disulfide. Hydrogen peroxide + 2 Glutathione <=> Glutathione disulfide + 2 H2O (R00274, EC 1.11.1.9). Catalysed by glutathione peroxidase: bsaA (LCABL_10060).
Cys-Gly => Glycine + L-Cysteine. Cys-Gly + H2O <=> L-Cysteine + Glycine (R00899, EC 3.4.11.2). Catalysed by aminopeptidase N: pepN (LCABL_05340).
RX + Glutathione => R-S-Glutathione. RX + Glutathione <=> Halide + R-S-Glutathione (R03522, EC 2.5.1.18). Catalysed by glutathione S-transferase: gst (LCABL_14360).
R-S-Cysteinylglycine => S-Substituted L-cysteine + Glycine. R-S-Cysteinylglycine + H2O <=> S-Substituted L-cysteine + Glycine (R04951, EC 3.4.11.2). Catalysed by aminopeptidase N: pepN.
NADP+ => NADPH. 6-Phospho-D-gluconate + NADP+ <=> D-Ribulose 5-phosphate + CO2 + NADPH + H+ (R01528, EC 1.1.1.44). Catalysed by 6-phosphogluconate dehydrogenase: gntZ (LCABL_02270), gndA (LCABL_18990).
NADP+ => NADPH. beta-D-Glucose 6-phosphate + NADP+ <=> D-Glucono-1,5-lactone 6-phosphate + NADPH + H+ (R02736, EC 1.1.1.363, 1.1.1.49). Catalysed by glucose-6-phosphate 1-dehydrogenase: zwf (LCABL_08400).
L-Ornithine => Putrescine. L-Ornithine <=> Putrescine + CO2 (R00670, EC 4.1.1.17). Catalysed by ornithine decarboxylase: speF (LCABL_18700).

The pathway described above: Glutathione metabolism - Lacticaseibacillus paracasei BL23
KEGG pathway lcb00480
Class: Metabolism > Metabolism of other amino acids
